A KEGG organism pathway
Organism: Zonotrichia albicollis (white-throated sparrow) (Eukaryotes > Animals > Birds > Passeriformes)
Projected from a reference pathway through KEGG orthologs, so not all of it need apply to this organism.

Reactions
  Phosphatidylcholine <=> Arachidonate. Phosphatidylcholine + H2O <=> 1-Acyl-sn-glycero-3-phosphocholine + Arachidonate (R01317, EC 3.1.1.4). Catalysed by secretory phospholipase A2: 102074154, PLA2G12A (102075292), PROCA1 (102065242), PLA2G3 (102070793), PLA2G10 (102073187), 102074983, PLA2G1B (102061400), PLA2G12B (102073612), 102071734, 102071917; phospholipase B1, membrane-associated: PLB1 (102074763); cytosolic phospholipase A2: PLA2G4A (102074951), PLA2G4F (102072333), 102072511, 102073047, 102062047, 102062215, 102061871, 102072694, 102072868, PLA2G4B (102062568); calcium-independent phospholipase A2: PLA2G6 (102062125).
  Arachidonate => Prostaglandin G2. Arachidonate + 2 Oxygen <=> Prostaglandin G2 (R01590, EC 1.14.99.1). Catalysed by prostaglandin-endoperoxide synthase 1: PTGS1 (102067802); prostaglandin-endoperoxide synthase 2: PTGS2 (102075122).
  Prostaglandin G2 => Prostaglandin H2. Prostaglandin H2 + Acceptor + H2O <=> Prostaglandin G2 + Reduced acceptor (R00073, EC 1.14.99.1). Catalysed by prostaglandin-endoperoxide synthase 1: PTGS1; prostaglandin-endoperoxide synthase 2: PTGS2.
  Prostaglandin F2alpha => 15-Keto-prostaglandin F2alpha. Prostaglandin F2alpha + NAD+ <=> 15-Keto-prostaglandin F2alpha + NADH + H+ (R02683, EC 1.1.1.141). Catalysed by 15-hydroxyprostaglandin dehydrogenase (NAD): HPGD (102071524).
  Prostaglandin H2 <=> Prostaglandin E2 (R02265, EC 5.3.99.3). Catalysed by microsomal prostaglandin-E synthase 2: PTGES2 (102071013); microsomal prostaglandin-E synthase 1: PTGES (102060938); cytosolic prostaglandin-E synthase: PTGES3 (106630566).
  Prostaglandin E2 => (5Z,13E)-11alpha-Hydroxy-9,15-dioxoprost-5,13-dienoate. Prostaglandin E2 + NAD+ <=> (5Z,13E)-11alpha-Hydroxy-9,15-dioxoprost-5,13-dienoate + NADH + H+ (R02580, EC 1.1.1.141). Catalysed by 15-hydroxyprostaglandin dehydrogenase (NAD): HPGD.
  (5Z,13E)-11alpha-Hydroxy-9,15-dioxoprost-5,13-dienoate => (5Z)-11alpha-Hydroxy-9,15-dioxoprostanoate. (5Z)-11alpha-Hydroxy-9,15-dioxoprostanoate + NAD+ <=> (5Z,13E)-11alpha-Hydroxy-9,15-dioxoprost-5,13-dienoate + NADH + H+ (R04556, EC 1.3.1.48). Catalysed by prostaglandin reductase 3: PTGR3 (102061712); prostaglandin reductase 1: PTGR1 (102070088); prostaglandin reductase 2: PTGR2 (102069498).
  (5Z,13E)-11alpha-Hydroxy-9,15-dioxoprost-5,13-dienoate => (5Z)-11alpha-Hydroxy-9,15-dioxoprostanoate. (5Z)-11alpha-Hydroxy-9,15-dioxoprostanoate + NADP+ <=> (5Z,13E)-11alpha-Hydroxy-9,15-dioxoprost-5,13-dienoate + NADPH + H+ (R04557, EC 1.3.1.48). Catalysed by prostaglandin reductase 3: PTGR3; prostaglandin reductase 1: PTGR1; prostaglandin reductase 2: PTGR2.
  Prostaglandin H2 <=> Prostaglandin D2 (R02266, EC 5.3.99.2). Catalysed by prostaglandin-H2 D-isomerase: 102065537; prostaglandin-H2 D-isomerase / glutathione transferase: HPGDS (102070416).
  Prostaglandin H2 <=> Thromboxane A2 (R02268, EC 5.3.99.5). Catalysed by thromboxane-A synthase: TBXAS1 (102066064).
  15(S)-HPETE => (15S)-15-Hydroxy-5,8,11-cis-13-trans-eicosatetraenoate. 2 Glutathione + 15(S)-HPETE <=> Glutathione disulfide + (15S)-15-Hydroxy-5,8,11-cis-13-trans-eicosatetraenoate + H2O (R07035, EC 1.11.1.12). Catalysed by phospholipid-hydroperoxide glutathione peroxidase: GPX4 (102072687).
  15(S)-HPETE <=> 15H-11,12-EETA (R07042, EC 1.14.14.1). Catalysed by cytochrome P450 family 2 subfamily C: 102073503, 102067353, 102074741; cytochrome P450 family 2 subfamily J: 102067922.
  15H-11,12-EETA => 11,12,15-THETA. 15H-11,12-EETA + H2O <=> 11,12,15-THETA (R07044, EC 1.14.14.1). Catalysed by cytochrome P450 family 2 subfamily J: 102067922.
  15(S)-HPETE <=> 11H-14,15-EETA (R07043, EC 1.14.14.1). Catalysed by cytochrome P450 family 2 subfamily C: 102073503, 102067353, 102074741; cytochrome P450 family 2 subfamily J: 102067922.
  11H-14,15-EETA => 11,14,15-THETA. 11H-14,15-EETA + H2O <=> 11,14,15-THETA (R07045, EC 1.14.14.1). Catalysed by cytochrome P450 family 2 subfamily J: 102067922.
  Arachidonate => 5(S)-HPETE. Arachidonate + Oxygen <=> 5(S)-HPETE (R01595, EC 1.13.11.34). Catalysed by arachidonate 5-lipoxygenase: ALOX5 (102062876).
  5(S)-HPETE => Leukotriene A4. 5(S)-HPETE <=> Leukotriene A4 + H2O (R03058, EC 1.13.11.34). Catalysed by arachidonate 5-lipoxygenase: ALOX5.
  Leukotriene A4 => Leukotriene B4. Leukotriene A4 + H2O <=> Leukotriene B4 (R03057, EC 3.3.2.6). Catalysed by leukotriene-A4 hydrolase: LTA4H (102066283).
  Leukotriene B4 => 12-Keto-leukotriene B4. Leukotriene B4 + NAD+ <=> 12-Keto-leukotriene B4 + H+ + NADH (R03863, EC 1.3.1.48). Catalysed by prostaglandin reductase 3: PTGR3; prostaglandin reductase 1: PTGR1; prostaglandin reductase 2: PTGR2.
  Leukotriene B4 => 12-Keto-leukotriene B4. Leukotriene B4 + NADP+ <=> 12-Keto-leukotriene B4 + H+ + NADPH (R03864, EC 1.3.1.48). Catalysed by prostaglandin reductase 3: PTGR3; prostaglandin reductase 1: PTGR1; prostaglandin reductase 2: PTGR2.
  Leukotriene A4 => Leukotriene C4. Leukotriene A4 + Glutathione <=> Leukotriene C4 (R03059, EC 4.4.1.20). Catalysed by leukotriene-C4 synthase: 102071342, 102071700.
  Leukotriene C4 => Leukotriene D4. Leukotriene C4 + H2O <=> Leukotriene D4 + L-Glutamate (R09875, EC 3.4.19.14). Catalysed by gamma-glutamyltranspeptidase / glutathione hydrolase / leukotriene-C4 hydrolase: GGT5 (102075034), GGT1 (102075202).
  5(S)-HPETE => 5(S)-HETE. 2 Glutathione + 5(S)-HPETE <=> Glutathione disulfide + 5(S)-HETE + H2O (R07034, EC 1.11.1.12). Catalysed by phospholipid-hydroperoxide glutathione peroxidase: GPX4.
  12(S)-HPETE <=> Hepoxilin A3 (R07039, EC 5.4.4.7). Catalysed by hydroperoxy icosatetraenoate dehydratase/isomerase: 102064963.
  12(S)-HPETE <=> Hepoxilin B3 (R07040, EC 5.4.4.7). Catalysed by hydroperoxy icosatetraenoate dehydratase/isomerase: 102064963.
  12(S)-HPETE => 12(S)-HETE. 2 Glutathione + 12(S)-HPETE <=> Glutathione disulfide + 12(S)-HETE + H2O (R13043, EC 1.11.1.12). Catalysed by phospholipid-hydroperoxide glutathione peroxidase: GPX4.
  12(S)-HPETE => 12-OxoETE. 12(S)-HPETE <=> 12-OxoETE + H2O (R13045, EC 4.2.1.152). Catalysed by hydroperoxy icosatetraenoate dehydratase/isomerase: 102064963.
  12(R)-HPETE => 12-OxoETE. 12(R)-HPETE <=> 12-OxoETE + H2O (R13044, EC 4.2.1.152). Catalysed by hydroperoxy icosatetraenoate dehydratase/isomerase: 102064963.
  Arachidonate => 20-HETE. Arachidonate + [Reduced NADPH---hemoprotein reductase] + Oxygen <=> 20-HETE + [Oxidized NADPH---hemoprotein reductase] + H2O (R07041, EC 1.14.14.80). Catalysed by long-chain fatty acid omega-monooxygenase: CYP2U1 (102060923).
  Arachidonate => 19(S)-HETE. Arachidonate + [Reduced NADPH---hemoprotein reductase] + Oxygen <=> 19(S)-HETE + [Oxidized NADPH---hemoprotein reductase] + H2O (R07046, EC 1.14.14.1, 1.14.14.80). Catalysed by cytochrome P450 family 2 subfamily J: 102067922; long-chain fatty acid omega-monooxygenase: CYP2U1.
  Arachidonate => 14,15-EET. Arachidonate + Oxygen + NADPH + H+ <=> 14,15-EET + NADP+ + H2O (R07048, EC 1.14.14.1). Catalysed by cytochrome P450 family 2 subfamily C: 102073503, 102067353, 102074741; cytochrome P450 family 2 subfamily J: 102067922.
  Arachidonate => 11,12-EET. Arachidonate + Oxygen + NADPH + H+ <=> 11,12-EET + NADP+ + H2O (R07050, EC 1.14.14.1). Catalysed by cytochrome P450 family 2 subfamily C: 102073503, 102067353, 102074741; cytochrome P450 family 2 subfamily J: 102067922.
  Arachidonate => 8,9-EET. Arachidonate + Oxygen + NADPH + H+ <=> 8,9-EET + NADP+ + H2O (R07051, EC 1.14.14.1). Catalysed by cytochrome P450 family 2 subfamily C: 102073503, 102067353, 102074741; cytochrome P450 family 2 subfamily J: 102067922.
  Arachidonate => 5,6-EET. Arachidonate + Oxygen + NADPH + H+ <=> 5,6-EET + NADP+ + H2O (R07052, EC 1.14.14.1). Catalysed by cytochrome P450 family 2 subfamily C: 102073503, 102067353, 102074741; cytochrome P450 family 2 subfamily J: 102067922.
  Arachidonate => 16(R)-HETE. Arachidonate + Oxygen + NADPH + H+ <=> 16(R)-HETE + NADP+ + H2O (R07054, EC 1.14.14.1). Catalysed by cytochrome P450 family 2 subfamily C: 102073503, 102067353, 102074741.

This pathway is Arachidonic acid metabolism - Zonotrichia albicollis (white-throated sparrow).
KEGG pathway zab00590
Class: Metabolism > Lipid metabolism
